Pathway: Purine metabolism - Methylobacterium phyllosphaerae
KEGG pathway mphy00230
Organism: Methylobacterium phyllosphaerae (Prokaryotes > Bacteria > Alphaproteobacteria > Methylobacterium)
The steps and any description are KEGG's general ones. This genome's genes are matched to them by orthology.
Class: Metabolism > Nucleotide metabolism

[De novo purine biosynthesis, PRPP + glutamine => IMP (module M00048, complete in this genome)]
1) 5-Phospho-alpha-D-ribose 1-diphosphate + L-Glutamine => 5-Phosphoribosylamine. 5-Phosphoribosylamine + Diphosphate + L-Glutamate <=> L-Glutamine + 5-Phospho-alpha-D-ribose 1-diphosphate + H2O (R01072, EC 2.4.2.14). Catalysed by amidophosphoribosyltransferase: MCBMB27_03372.
2) 5-Phosphoribosylamine => 5'-Phosphoribosylglycinamide. ATP + 5-Phosphoribosylamine + Glycine <=> ADP + Orthophosphate + 5'-Phosphoribosylglycinamide (R04144, EC 6.3.4.13). Catalysed by phosphoribosylamine---glycine ligase: MCBMB27_01166.
3) 5'-Phosphoribosylglycinamide => 5'-Phosphoribosyl-N-formylglycinamide. 10-Formyltetrahydrofolate + 5'-Phosphoribosylglycinamide <=> Tetrahydrofolate + 5'-Phosphoribosyl-N-formylglycinamide (R04325, EC 2.1.2.2). Catalysed by phosphoribosylglycinamide formyltransferase 1: MCBMB27_05671.
4) 5'-Phosphoribosyl-N-formylglycinamide => 2-(Formamido)-N1-(5'-phosphoribosyl)acetamidine. ATP + 5'-Phosphoribosyl-N-formylglycinamide + L-Glutamine + H2O <=> ADP + Orthophosphate + 2-(Formamido)-N1-(5'-phosphoribosyl)acetamidine + L-Glutamate (R04463, EC 6.3.5.3). Catalysed by phosphoribosylformylglycinamidine synthase subunit PurS: MCBMB27_03884; phosphoribosylformylglycinamidine synthase subunit PurQ / glutaminase: MCBMB27_03883; phosphoribosylformylglycinamidine synthase subunit PurL: MCBMB27_00716.
5) 2-(Formamido)-N1-(5'-phosphoribosyl)acetamidine => Aminoimidazole ribotide. ATP + 2-(Formamido)-N1-(5'-phosphoribosyl)acetamidine <=> ADP + Orthophosphate + Aminoimidazole ribotide (R04208, EC 6.3.3.1). Catalysed by phosphoribosylformylglycinamidine cyclo-ligase: MCBMB27_05672.
6) Aminoimidazole ribotide => 5-Carboxyamino-1-(5-phospho-D-ribosyl)imidazole. ATP + Aminoimidazole ribotide + HCO3- <=> ADP + Orthophosphate + 5-Carboxyamino-1-(5-phospho-D-ribosyl)imidazole (R07404, EC 6.3.4.18). Catalysed by 5-(carboxyamino)imidazole ribonucleotide synthase: MCBMB27_00657.
7) 5-Carboxyamino-1-(5-phospho-D-ribosyl)imidazole <=> 1-(5-Phospho-D-ribosyl)-5-amino-4-imidazolecarboxylate (R07405, EC 5.4.99.18). Catalysed by 5-(carboxyamino)imidazole ribonucleotide mutase: MCBMB27_00658.
8) 1-(5-Phospho-D-ribosyl)-5-amino-4-imidazolecarboxylate <=> 1-(5'-Phosphoribosyl)-5-amino-4-(N-succinocarboxamide)-imidazole. ATP + 1-(5-Phospho-D-ribosyl)-5-amino-4-imidazolecarboxylate + L-Aspartate <=> ADP + Orthophosphate + 1-(5'-Phosphoribosyl)-5-amino-4-(N-succinocarboxamide)-imidazole (R04591, EC 6.3.2.6). Catalysed by phosphoribosylaminoimidazole-succinocarboxamide synthase: MCBMB27_02389, MCBMB27_02974.
9) 1-(5'-Phosphoribosyl)-5-amino-4-(N-succinocarboxamide)-imidazole <=> 1-(5'-Phosphoribosyl)-5-amino-4-imidazolecarboxamide. 1-(5'-Phosphoribosyl)-5-amino-4-(N-succinocarboxamide)-imidazole <=> Fumarate + 1-(5'-Phosphoribosyl)-5-amino-4-imidazolecarboxamide (R04559, EC 4.3.2.2). Catalysed by adenylosuccinate lyase: MCBMB27_04931.
10) 1-(5'-Phosphoribosyl)-5-amino-4-imidazolecarboxamide => 1-(5'-Phosphoribosyl)-5-formamido-4-imidazolecarboxamide. 10-Formyltetrahydrofolate + 1-(5'-Phosphoribosyl)-5-amino-4-imidazolecarboxamide <=> Tetrahydrofolate + 1-(5'-Phosphoribosyl)-5-formamido-4-imidazolecarboxamide (R04560, EC 2.1.2.3). Catalysed by phosphoribosylaminoimidazolecarboxamide formyltransferase / IMP cyclohydrolase: MCBMB27_04890.
11) 1-(5'-Phosphoribosyl)-5-formamido-4-imidazolecarboxamide <=> IMP. IMP + H2O <=> 1-(5'-Phosphoribosyl)-5-formamido-4-imidazolecarboxamide (R01127, EC 3.5.4.10). Catalysed by phosphoribosylaminoimidazolecarboxamide formyltransferase / IMP cyclohydrolase: MCBMB27_04890.

[Adenine ribonucleotide degradation, AMP => Urate (module M00958, complete in this genome)]
1) AMP => IMP. Reaction R00181. No gene is listed for this step.
2) IMP => Inosine. IMP + H2O <=> Inosine + Orthophosphate (R01126, EC 3.1.3.5). Catalysed by 5'/3'-nucleotidase: MCBMB27_01894.
3) From the substrate of step 1: AMP => Adenosine. AMP + H2O <=> Adenosine + Orthophosphate (R00183, EC 3.1.3.5). Catalysed by 5'/3'-nucleotidase: MCBMB27_01894.
4) Adenosine => Inosine. Adenosine + H2O <=> Inosine + Ammonia (R01560, EC 3.5.4.4). Catalysed by purine-nucleoside/S-methyl-5'-thioadenosine phosphorylase / adenosine deaminase: MCBMB27_04710.
5) Inosine <=> Hypoxanthine. Inosine + Orthophosphate <=> Hypoxanthine + alpha-D-Ribose 1-phosphate (R01863, EC 2.4.2.1). Catalysed by purine-nucleoside phosphorylase: MCBMB27_03404; purine-nucleoside/S-methyl-5'-thioadenosine phosphorylase / adenosine deaminase: MCBMB27_04710.
6) Hypoxanthine => Xanthine. Hypoxanthine + NAD+ + H2O <=> Xanthine + NADH + H+ (R01768, EC 1.17.1.4). Catalysed by xanthine dehydrogenase YagR molybdenum-binding subunit: MCBMB27_01010, MCBMB27_01172, MCBMB27_03770, MCBMB27_03994, MCBMB27_04760; xanthine dehydrogenase YagS FAD-binding subunit: MCBMB27_01173, MCBMB27_03769, MCBMB27_03993, MCBMB27_04761; xanthine dehydrogenase YagT iron-sulfur-binding subunit: MCBMB27_01174, MCBMB27_03768, MCBMB27_03992, MCBMB27_04762.
7) Xanthine => Urate. Xanthine + NAD+ + H2O <=> Urate + NADH + H+ (R02103, EC 1.17.1.4). Catalysed by xanthine dehydrogenase YagR molybdenum-binding subunit: MCBMB27_01010, MCBMB27_01172, MCBMB27_03770, MCBMB27_03994, MCBMB27_04760; xanthine dehydrogenase YagS FAD-binding subunit: MCBMB27_01173, MCBMB27_03769, MCBMB27_03993, MCBMB27_04761; xanthine dehydrogenase YagT iron-sulfur-binding subunit: MCBMB27_01174, MCBMB27_03768, MCBMB27_03992, MCBMB27_04762.

[Guanine ribonucleotide biosynthesis, IMP => GDP,GTP (module M00050, complete in this genome)]
1) IMP => Xanthosine 5'-phosphate. IMP + NAD+ + H2O <=> Xanthosine 5'-phosphate + NADH + H+ (R01130, EC 1.1.1.205). Catalysed by IMP dehydrogenase: MCBMB27_05067.
2) Xanthosine 5'-phosphate => GMP. ATP + Xanthosine 5'-phosphate + Ammonia <=> AMP + Diphosphate + GMP (R01230, EC 6.3.5.2). Catalysed by GMP synthase (glutamine-hydrolysing): MCBMB27_04476, MCBMB27_05631. Alternatively: ATP + Xanthosine 5'-phosphate + L-Glutamine + H2O <=> AMP + Diphosphate + GMP + L-Glutamate (R01231, EC 6.3.5.2). Catalysed by GMP synthase (glutamine-hydrolysing): MCBMB27_04476, MCBMB27_05631.
3) GMP <=> GDP. ATP + GMP <=> ADP + GDP (R00332, EC 2.7.4.8). Catalysed by guanylate kinase: MCBMB27_03203.
4) GDP <=> GTP. ATP + GDP <=> ADP + GTP (R00330, EC 2.7.4.6). Catalysed by nucleoside-diphosphate kinase: MCBMB27_05669.

[Adenine ribonucleotide biosynthesis, IMP => ADP,ATP (module M00049, complete in this genome)]
1) IMP => N6-(1,2-Dicarboxyethyl)-AMP. GTP + IMP + L-Aspartate <=> GDP + Orthophosphate + N6-(1,2-Dicarboxyethyl)-AMP (R01135, EC 6.3.4.4). Catalysed by adenylosuccinate synthase: MCBMB27_04934.
2) N6-(1,2-Dicarboxyethyl)-AMP => AMP. N6-(1,2-Dicarboxyethyl)-AMP <=> Fumarate + AMP (R01083, EC 4.3.2.2). Catalysed by adenylosuccinate lyase: MCBMB27_04931.
3) AMP <=> ADP. ATP + AMP <=> 2 ADP (R00127, EC 2.7.4.3). Catalysed by adenylate kinase: MCBMB27_01807.
4) ADP <=> ATP. ATP + NDP <=> ADP + Nucleoside triphosphate (R00331, EC 2.7.4.6). Catalysed by nucleoside-diphosphate kinase: MCBMB27_05669.

[Guanine ribonucleotide degradation, GMP => Urate (module M00959, complete in this genome)]
1) GMP => Guanosine. GMP + H2O <=> Guanosine + Orthophosphate (R01227, EC 3.1.3.5). Catalysed by 5'/3'-nucleotidase: MCBMB27_01894.
2) Guanosine <=> Guanine. Guanosine + Orthophosphate <=> Guanine + alpha-D-Ribose 1-phosphate (R02147, EC 2.4.2.1). Catalysed by purine-nucleoside phosphorylase: MCBMB27_03404; purine-nucleoside/S-methyl-5'-thioadenosine phosphorylase / adenosine deaminase: MCBMB27_04710.
3) Guanine => Xanthine. Guanine + H2O <=> Xanthine + Ammonia (R01676, EC 3.5.4.3). Catalysed by guanine deaminase: MCBMB27_04270, MCBMB27_04737.
4) Xanthine => Urate. Reaction R02103 (MCBMB27_01010, MCBMB27_01172, MCBMB27_03770, MCBMB27_03994, MCBMB27_04760, MCBMB27_01173, MCBMB27_03769, MCBMB27_03993, MCBMB27_04761, MCBMB27_01174, MCBMB27_03768, MCBMB27_03992, MCBMB27_04762), as in step 7 of module M00958.

[Deoxyribonucleotide biosynthesis, ADP/GDP/CDP/UDP => dATP/dGTP/dCTP/dUTP (module M00053, partly present)]
1) ADP => dADP. dADP + Thioredoxin disulfide + H2O <=> Thioredoxin + ADP (R02017, EC 1.17.4.1). Catalysed by ribonucleoside-diphosphate reductase alpha chain: MCBMB27_05307.
2) dADP <=> dATP. ATP + dADP <=> ADP + dATP (R01137, EC 2.7.4.6). Catalysed by nucleoside-diphosphate kinase: MCBMB27_05669.
3) New starting compound: GDP => dGDP. dGDP + Thioredoxin disulfide + H2O <=> GDP + Thioredoxin (R02019, EC 1.17.4.1). Catalysed by ribonucleoside-diphosphate reductase alpha chain: MCBMB27_05307.
4) dGDP <=> dGTP. ATP + dGDP <=> ADP + dGTP (R01857, EC 2.7.4.6). Catalysed by nucleoside-diphosphate kinase: MCBMB27_05669.
5) New starting compound: CDP => dCDP. dCDP + Thioredoxin disulfide + H2O <=> Thioredoxin + CDP (R02024, EC 1.17.4.1). Catalysed by ribonucleoside-diphosphate reductase alpha chain: MCBMB27_05307.
6) dCDP => dCTP. ATP + dCDP <=> ADP + dCTP (R02326, EC 2.7.4.6). Catalysed by nucleoside-diphosphate kinase: MCBMB27_05669.
7) New starting compound: UDP => dUDP. dUDP + Thioredoxin disulfide + H2O <=> Thioredoxin + UDP (R02018, EC 1.17.4.1). Catalysed by ribonucleoside-diphosphate reductase alpha chain: MCBMB27_05307.
8) dUDP => dUTP. ATP + dUDP <=> ADP + dUTP (R02331, EC 2.7.4.6). Catalysed by nucleoside-diphosphate kinase: MCBMB27_05669.

[Purine degradation, xanthine => urea (module M00546, partly present)]
1) Xanthine => Urate. Reaction R02103 (MCBMB27_01010, MCBMB27_01172, MCBMB27_03770, MCBMB27_03994, MCBMB27_04760, MCBMB27_01173, MCBMB27_03769, MCBMB27_03993, MCBMB27_04761, MCBMB27_01174, MCBMB27_03768, MCBMB27_03992, MCBMB27_04762), as in step 7 of module M00958.
2) Urate => 5-Hydroxyisourate. Urate + Oxygen + H2O <=> 5-Hydroxyisourate + Hydrogen peroxide (R02106, EC 1.7.3.3). Catalysed by urate oxidase: MCBMB27_05183.
3) 5-Hydroxyisourate => 5-Hydroxy-2-oxo-4-ureido-2,5-dihydro-1H-imidazole-5-carboxylate. 5-Hydroxyisourate + H2O <=> 5-Hydroxy-2-oxo-4-ureido-2,5-dihydro-1H-imidazole-5-carboxylate (R06601, EC 3.5.2.17). Catalysed by 5-hydroxyisourate hydrolase: MCBMB27_00857, MCBMB27_02812.
4) 5-Hydroxy-2-oxo-4-ureido-2,5-dihydro-1H-imidazole-5-carboxylate => (S)-Allantoin. 5-Hydroxy-2-oxo-4-ureido-2,5-dihydro-1H-imidazole-5-carboxylate <=> (S)-Allantoin + CO2 (R06604, EC 4.1.1.97). Catalysed by 2-oxo-4-hydroxy-4-carboxy-5-ureidoimidazoline decarboxylase: MCBMB27_04160.
5) (S)-Allantoin <=> Allantoate. Reaction R02425. No gene is listed for this step.
6) Allantoate <=> Urea. Reaction R02422. No gene is listed for this step.

[Further reactions]
- D-Ribose 5-phosphate => 5-Phospho-alpha-D-ribose 1-diphosphate. ATP + D-Ribose 5-phosphate <=> AMP + 5-Phospho-alpha-D-ribose 1-diphosphate (R01049, EC 2.7.6.1). Catalysed by ribose-phosphate pyrophosphokinase: MCBMB27_01132.
- 1-(5'-Phosphoribosyl)-5-amino-4-imidazolecarboxamide <=> 5-Amino-4-imidazolecarboxyamide. 1-(5'-Phosphoribosyl)-5-amino-4-imidazolecarboxamide + Diphosphate <=> 5-Amino-4-imidazolecarboxyamide + 5-Phospho-alpha-D-ribose 1-diphosphate (R04378, EC 2.4.2.7). Catalysed by adenine phosphoribosyltransferase: MCBMB27_02990.
- AMP => Adenine. AMP + H2O <=> Adenine + D-Ribose 5-phosphate (R00182, EC 3.2.2.4). Catalysed by AMP nucleosidase: MCBMB27_05634.
- Adenine => Hypoxanthine. Adenine + H2O <=> Hypoxanthine + Ammonia (R01244, EC 3.5.4.2). Catalysed by adenine deaminase: MCBMB27_02289.
- Hypoxanthine => IMP. IMP + Diphosphate <=> Hypoxanthine + 5-Phospho-alpha-D-ribose 1-diphosphate (R01132, EC 2.4.2.8). Catalysed by hypoxanthine phosphoribosyltransferase: MCBMB27_03487.
- Adenine <=> Deoxyadenosine. Deoxyadenosine + Orthophosphate <=> Adenine + 2-Deoxy-D-ribose 1-phosphate (R02557, EC 2.4.2.1). Catalysed by purine-nucleoside phosphorylase: MCBMB27_03404.
- dAMP <=> dADP. ATP + dAMP <=> ADP + dADP (R01547, EC 2.7.4.3). Catalysed by adenylate kinase: MCBMB27_01807.
- dAMP <=> Deoxyadenosine. dAMP + H2O <=> Deoxyadenosine + Orthophosphate (R02088, EC 3.1.3.5, 3.1.3.89). Catalysed by 5'/3'-nucleotidase: MCBMB27_01894; 5'-nucleotidase: MCBMB27_03475.
- Deoxyinosine <=> Hypoxanthine. Deoxyinosine + Orthophosphate <=> Hypoxanthine + 2-Deoxy-D-ribose 1-phosphate (R02748, EC 2.4.2.1). Catalysed by purine-nucleoside phosphorylase: MCBMB27_03404.
- AMP <=> Adenine. AMP + Diphosphate <=> Adenine + 5-Phospho-alpha-D-ribose 1-diphosphate (R00190, EC 2.4.2.7). Catalysed by adenine phosphoribosyltransferase: MCBMB27_02990.
- Adenosine <=> Adenine. Adenosine + Orthophosphate <=> Adenine + alpha-D-Ribose 1-phosphate (R01561, EC 2.4.2.1). Catalysed by purine-nucleoside phosphorylase: MCBMB27_03404; purine-nucleoside/S-methyl-5'-thioadenosine phosphorylase / adenosine deaminase: MCBMB27_04710.
- Xanthine => Xanthosine 5'-phosphate. Xanthosine 5'-phosphate + Diphosphate <=> Xanthine + 5-Phospho-alpha-D-ribose 1-diphosphate (R02142, EC 2.4.2.8). Catalysed by hypoxanthine phosphoribosyltransferase: MCBMB27_03487.
- Xanthosine 5'-phosphate => Xanthosine. Xanthosine 5'-phosphate + H2O <=> Xanthosine + Orthophosphate (R02719, EC 3.1.3.5). Catalysed by 5'/3'-nucleotidase: MCBMB27_01894.
- Xanthosine <=> Xanthine. Xanthosine + Orthophosphate <=> Xanthine + alpha-D-Ribose 1-phosphate (R02297, EC 2.4.2.1). Catalysed by purine-nucleoside phosphorylase: MCBMB27_03404.
- (S)-Allantoin <=> (R)(-)-Allantoin (R03925, EC 5.1.99.3). Catalysed by allantoin racemase: MCBMB27_00855, MCBMB27_04580.
- (S)-Ureidoglycine => (S)-Ureidoglycolate. (S)-Ureidoglycine + H2O <=> (S)-Ureidoglycolate + Ammonia (R05554, EC 3.5.3.26). Catalysed by (S)-ureidoglycine aminohydrolase: MCBMB27_02444.
- (S)-Ureidoglycolate <=> Urea + Glyoxylate. (S)-Ureidoglycolate <=> Glyoxylate + Urea (R00776, EC 4.3.2.3). Catalysed by ureidoglycolate lyase: MCBMB27_02443.
- Urea => HCO3- + Ammonia. Urea + 2 H2O <=> HCO3- + 2 Ammonia (R13420, EC 3.5.1.5). Catalysed by urease subunit alpha: MCBMB27_02304; urease subunit gamma/beta: MCBMB27_02303.
- Oxamate => Oxalate + Ammonia. Oxamate + H2O <=> Oxalate + Ammonia (R11617, EC 3.5.1.126). Catalysed by oxamate amidohydrolase: MCBMB27_00465.
- ATP => AMP. ATP + H2O <=> AMP + Diphosphate (R00087, EC 3.6.1.9). Catalysed by nucleoside triphosphate diphosphatase: MCBMB27_01279.
- ATP => 3',5'-Cyclic AMP. ATP <=> 3',5'-Cyclic AMP + Diphosphate (R00089, EC 4.6.1.1). Catalysed by adenylate cyclase: MCBMB27_00155, MCBMB27_00381, MCBMB27_00581, MCBMB27_01022, MCBMB27_01141, MCBMB27_02585, MCBMB27_03732, MCBMB27_03938, MCBMB27_04951, MCBMB27_05200.
- 3',5'-Cyclic AMP => AMP. 3',5'-Cyclic AMP + H2O <=> AMP (R00191, EC 3.1.4.53). Catalysed by 3',5'-cyclic-AMP phosphodiesterase: MCBMB27_03736.
- Guanine => GMP. GMP + Diphosphate <=> Guanine + 5-Phospho-alpha-D-ribose 1-diphosphate (R01229, EC 2.4.2.8). Catalysed by hypoxanthine phosphoribosyltransferase: MCBMB27_03487.
- dGTP => dGMP. dGTP + H2O <=> dGMP + Diphosphate (R01855, EC 3.6.1.-). Catalysed by XTP/dITP diphosphohydrolase: MCBMB27_02381.
- dGMP <=> Deoxyguanosine. dGMP + H2O <=> Deoxyguanosine + Orthophosphate (R01968, EC 3.1.3.5, 3.1.3.89). Catalysed by 5'/3'-nucleotidase: MCBMB27_01894; 5'-nucleotidase: MCBMB27_03475.
- dGMP <=> dGDP. ATP + dGMP <=> ADP + dGDP (R02090, EC 2.7.4.8). Catalysed by guanylate kinase: MCBMB27_03203.
- N6-Succino-2-amino-2'-deoxyadenylate => dZMP. N6-Succino-2-amino-2'-deoxyadenylate <=> dZMP + Fumarate (R12851, EC 4.3.2.2). Catalysed by adenylosuccinate lyase: MCBMB27_04931.
- dZMP => dZDP. dZMP + ATP <=> dZDP + ADP (R12852, EC 2.7.4.8). Catalysed by guanylate kinase: MCBMB27_03203.
- dZDP => dZTP. dZDP + ATP <=> dZTP + ADP (R12853, EC 2.7.4.6). Catalysed by nucleoside-diphosphate kinase: MCBMB27_05669.
- Deoxyguanosine <=> Guanine. Deoxyguanosine + Orthophosphate <=> Guanine + 2-Deoxy-D-ribose 1-phosphate (R01969, EC 2.4.2.1). Catalysed by purine-nucleoside phosphorylase: MCBMB27_03404.
- dGTP => Deoxyguanosine. dGTP + H2O <=> Deoxyguanosine + Triphosphate (R01856, EC 3.1.5.1). Catalysed by dGTPase: MCBMB27_02212.
- GTP => GMP. GTP + H2O <=> GMP + Diphosphate (R00426, EC 3.6.1.9). Catalysed by nucleoside triphosphate diphosphatase: MCBMB27_01279.
- GTP => Guanosine 3'-diphosphate 5'-triphosphate. ATP + GTP <=> AMP + Guanosine 3'-diphosphate 5'-triphosphate (R00429, EC 2.7.6.5). Catalysed by GTP diphosphokinase / guanosine-3',5'-bis(diphosphate) 3'-diphosphatase: MCBMB27_01517.
- Guanosine 3'-diphosphate 5'-triphosphate <=> Guanosine 3',5'-bis(diphosphate). Guanosine 3'-diphosphate 5'-triphosphate + H2O <=> Guanosine 3',5'-bis(diphosphate) + Orthophosphate (R03409, EC 3.6.1.11, 3.6.1.40). Catalysed by exopolyphosphatase / guanosine-5'-triphosphate,3'-diphosphate pyrophosphatase: MCBMB27_00072, MCBMB27_05126.
- Guanosine 3',5'-bis(diphosphate) <=> GDP. Guanosine 3',5'-bis(diphosphate) + H2O <=> GDP + Diphosphate (R00336, EC 3.1.7.2). Catalysed by GTP diphosphokinase / guanosine-3',5'-bis(diphosphate) 3'-diphosphatase: MCBMB27_01517.
- GTP => 3',5'-Cyclic GMP. GTP <=> 3',5'-Cyclic GMP + Diphosphate (R00434, EC 4.6.1.1). Catalysed by adenylate cyclase: MCBMB27_00155, MCBMB27_00381, MCBMB27_00581, MCBMB27_01022, MCBMB27_01141, MCBMB27_02585, MCBMB27_03732, MCBMB27_03938, MCBMB27_04951, MCBMB27_05200.
- IDP <=> ITP. ATP + IDP <=> ADP + ITP (R00722, EC 2.7.4.6). Catalysed by nucleoside-diphosphate kinase: MCBMB27_05669.
- ITP => IMP. ITP + H2O <=> IMP + Diphosphate (R00720, EC 3.6.1.66). Catalysed by XTP/dITP diphosphohydrolase: MCBMB27_02381; nucleoside triphosphate diphosphatase: MCBMB27_01279.
- alpha-D-Ribose 1-phosphate <=> D-Ribose 5-phosphate (R01057, EC 5.4.2.2, 5.4.2.7). Catalysed by phosphoglucomutase: MCBMB27_01368; phosphopentomutase: MCBMB27_00413.
- XTP => Xanthosine 5'-phosphate. XTP + H2O <=> Xanthosine 5'-phosphate + Diphosphate (R02720, EC 3.6.1.66). Catalysed by XTP/dITP diphosphohydrolase: MCBMB27_02381.
- dIDP <=> dITP. ATP + dIDP <=> ADP + dITP (R03530, EC 2.7.4.6). Catalysed by nucleoside-diphosphate kinase: MCBMB27_05669.
- dITP => 2'-Deoxyinosine 5'-phosphate. dITP + H2O <=> 2'-Deoxyinosine 5'-phosphate + Diphosphate (R03531, EC 3.6.1.66). Catalysed by XTP/dITP diphosphohydrolase: MCBMB27_02381.
- 2',3'-Cyclic AMP => 3'-AMP. 2',3'-Cyclic AMP + H2O <=> 3'-AMP (R03537, EC 3.1.4.16). Catalysed by 2',3'-cyclic-nucleotide 2'-phosphodiesterase: MCBMB27_04661.
- 3'-AMP => Adenosine. 3'-AMP + H2O <=> Adenosine + Orthophosphate (R01562, EC 3.1.3.6). Catalysed by 5'/3'-nucleotidase: MCBMB27_01894.
- 2',3'-Cyclic GMP => Guanosine 3'-phosphate. 2',3'-Cyclic GMP + H2O <=> Guanosine 3'-phosphate (R05135, EC 3.1.4.16). Catalysed by 2',3'-cyclic-nucleotide 2'-phosphodiesterase: MCBMB27_04661.
- Guanosine 3'-phosphate => Guanosine. Guanosine 3'-phosphate + H2O <=> Guanosine + Orthophosphate (R02148, EC 3.1.3.6). Catalysed by 5'/3'-nucleotidase: MCBMB27_01894.
- Sulfate => Adenylyl sulfate. ATP + Sulfate <=> Diphosphate + Adenylyl sulfate (R00529, EC 2.7.7.4). Catalysed by sulfate adenylyltransferase subunit 1: MCBMB27_01413; sulfate adenylyltransferase subunit 2: MCBMB27_01412.
- Adenylyl sulfate => 3'-Phosphoadenylyl sulfate. ATP + Adenylyl sulfate <=> ADP + 3'-Phosphoadenylyl sulfate (R00509, EC 2.7.1.25). Catalysed by adenylylsulfate kinase: MCBMB27_01504.

[Modules complete in this genome]
- De novo purine biosynthesis, PRPP + glutamine => IMP (M00048)
- Adenine ribonucleotide biosynthesis, IMP => ADP,ATP (M00049)
- Guanine ribonucleotide biosynthesis, IMP => GDP,GTP (M00050)
- PRPP biosynthesis, ribose-5P => PRPP (M00005)
- Guanine ribonucleotide degradation, GMP => Urate (M00959)
- Adenine ribonucleotide degradation, AMP => Urate (M00958)
